Minicystis-rosea (paromita98/RECONSTRUCTION-OF-GENOME-SCALE-METABOLIC-MODEL): bacterial bioluminescence
Organism: Minicystis rosea
20 reactions and 5 genes.

1. Palmitoyl-CoA hydrolase, EC 3.1.2.2
   H2O + Palmitoyl-CoA → H+ + CoA + Palmitate  (cytosol)

2. Dodecanoyl-[acyl-carrier-protein] hydrolase, EC 3.1.2.21
   H2O + Dodecanoyl-ACP → H+ + ACP + ddca  (cytosol)
   Genes: NZ_CP016211_1_2309254_2307209 or NZ_CP016211_1_4736361_4734124 or NZ_CP016211_1_5119726_5121930 or NZ_CP016211_1_5125871_5124018 or NZ_CP016211_1_5372550_5370310

3. fatty-acyl-ACP hydrolase, EC 3.1.2.14
   H2O + Decanoyl-ACP → H+ + ACP + Decanoate  (cytosol)

4. fatty-acyl-ACP hydrolase, EC 3.1.2.14
   H2O + Myristoyl-ACP → H+ + ACP + Myristic acid  (cytosol)

5. fatty-acyl-ACP hydrolase, EC 3.1.2.14
   H2O + Octanoyl-ACP → H+ + ACP + octanoate  (cytosol)

6. decanoyl-CoA hydrolase, EC 3.1.2.2
   H2O + Decanoyl-CoA → H+ + CoA + Decanoate  (cytosol)

7. lauroyl-CoA hydrolase, EC 3.1.2.2
   H2O + Lauroyl-CoA → H+ + CoA + ddca  (cytosol)

8. myristoyl-CoA hydrolase, EC 3.1.2.2
   H2O + Myristoyl-CoA → H+ + CoA + Myristic acid  (cytosol)

9. Stearoyl-CoA hydrolase, EC 3.1.2.2
   H2O + strcoa → H+ + CoA + ocdca  (cytosol)

10. fatty-acyl-ACP hydrolase, EC 3.1.2.14
   H2O + Octadecanoyl-ACP → H+ + ACP + ocdca  (cytosol)

11. Icosanoyl-CoA hydrolase, EC 3.1.2.2
   H2O + Icosanoyl-CoA → 2 H+ + CoA + Arachidic acid  (cytosol)

12. Oleoyl-CoA hydrolase, EC 3.1.2.2
   H2O + Oleoyl-CoA → H+ + CoA + Oleate  (cytosol)

13. Linoleoyl-CoA hydrolase, EC 3.1.2.2
   H2O + Linoleoyl-CoA → 2 H+ + CoA + Linoleate  (cytosol)

14. rxn11713, EC 3.1.2.2
   H2O + alpha-Linolenoyl-CoA → 2 H+ + CoA + Linolenate  (cytosol)

15. rxn11714, EC 3.1.2.2
   H2O + (5Z,8Z,11Z,14Z,17Z)-Icosapentaenoyl-CoA → 2 H+ + CoA + Eicosapentaenoic acid  (cytosol)

16. rxn11715, EC 3.1.2.2
   H2O + (4Z,7Z,10Z,13Z,16Z,19Z)-Docosahexaenoyl-CoA → 2 H+ + CoA + Docosahexaenoic acid  (cytosol)

17. rxn11716, EC 3.1.2.2
   H2O + gamma-Linolenoyl-CoA → 2 H+ + CoA + Gamolenic acid  (cytosol)

18. rxn11717, EC 3.1.2.2
   H2O + 8,11,14-Icosatrienoyl-CoA → 2 H+ + CoA + 8,11,14-Icosatrienoate  (cytosol)

19. rxn11718, EC 3.1.2.2
   H2O + Arachidonyl-CoA → 2 H+ + CoA + Arachidonate  (cytosol)

20. RXN-9548, EC 3.1.2.14
   H2O + Stearoyl-[acyl-carrier protein] → H+ + ACP + ocdca  (cytosol)